EMBL GEMs Roseivivax isoporae LMG 25204: Transport, extracellular
Organism: Roseivivax isoporae LMG 25204
27 reactions and 18 genes.
The model file names no subsystems; reactions are grouped by the subsystem or pathway that their identifiers have in BiGG, VMH, KEGG or MetaCyc, so a group may be only a fragment of its pathway.

- Acetoacetate [extracellular space] + H+ [extracellular space] <=> Acetoacetate [cytosol] + H+ [cytosol]. Acetoacetate transport via proton symport, encoded by WP_043765633.1.
- Acetaldehyde [extracellular space] <=> Acetaldehyde [cytosol]. Acetaldehyde reversible transport, spontaneous (no gene).
- L-Alanine [extracellular space] + H+ [extracellular space] <=> L-Alanine [cytosol] + H+ [cytosol]. L alanine reversible transport via proton symport, encoded by WP_051491739.1 or WP_051491754.1.
- L-Alanine [extracellular space] + Sodium [extracellular space] => L-Alanine [cytosol] + Sodium [cytosol]. Alanine-Sodium symporter, encoded by WP_051491754.1.
- L-Arginine [extracellular space] + H+ [extracellular space] => L-Arginine [cytosol] + H+ [cytosol]. L arganine reversible transport via proton symport, encoded by WP_043767993.1.
- Butyrate (n-C4:0) [extracellular space] + H+ [extracellular space] <=> Butyrate (n-C4:0) [cytosol] + H+ [cytosol]. Butyrate transport via proton symport, reversible, encoded by WP_043765633.1.
- Benzoate [extracellular space] <=> Benzoate [cytosol]. Benzoate transport (diffusion), spontaneous (no gene).
- Choline [extracellular space] + H+ [extracellular space] <=> Choline [cytosol] + H+ [cytosol]. Choline transport via proton symport, encoded by WP_043774200.1.
- CO2 [extracellular space] <=> CO2 [cytosol]. CO2 transporter via diffusion, spontaneous (no gene).
- H+ [extracellular space] + D-Lactate [extracellular space] <=> H+ [cytosol] + D-Lactate [cytosol]. D lactate transport via proton symport, no gene assigned.
- Ethanolamine [extracellular space] <=> Ethanolamine [cytosol]. Ethanolamine transport via diffusion  extracellular, no gene assigned.
- Glycine [extracellular space] + H+ [extracellular space] <=> Glycine [cytosol] + H+ [cytosol]. Glycine reversible transport via proton symport, encoded by WP_051491739.1 or WP_051491754.1.
- H2O [extracellular space] <=> H2O [cytosol]. H2O transport via diffusion, spontaneous (no gene).
- Hydrogen sulfide [extracellular space] <=> Hydrogen sulfide [cytosol]. H2St, spontaneous (no gene).
- H+ [extracellular space] + Potassium [extracellular space] => H+ [cytosol] + Potassium [cytosol]. Potassium reversible transport  via proton symport, encoded by WP_043771989.1 or WP_043772686.1 or WP_043773030.1 or (WP_043773030.1 and WP_043773077.1).
- H+ [extracellular space] + Lactose [extracellular space] <=> H+ [cytosol] + Lactose [cytosol]. Lactose transport via proton symport, no gene assigned.
- H+ [extracellular space] + Melibiose [extracellular space] => H+ [cytosol] + Melibiose [cytosol]. Melibiose transport in via symport, no gene assigned.
- Sodium [cytosol] + H+ [extracellular space] => H+ [cytosol] + Sodium [extracellular space]. Sodium proton antiporter  HNA is 11, encoded by WP_043773709.1 or WP_043773713.1 or WP_043773714.1 or WP_043773715.1 or WP_084615324.1.
- Ammonium [extracellular space] <=> Ammonium [cytosol]. Ammonia reversible transport, spontaneous (no gene).
- H+ [extracellular space] + NMN [extracellular space] => H+ [cytosol] + NMN [cytosol]. Nmntp, no gene assigned.
- Nitric oxide [extracellular space] <=> Nitric oxide [cytosol]. NO transport (diffusion), no gene assigned.
- O2 [extracellular space] <=> O2 [cytosol]. O2 transport  diffusion, spontaneous (no gene).
- H+ [extracellular space] + Phosphate [extracellular space] <=> H+ [cytosol] + Phosphate [cytosol]. Phosphate reversible transport via symport, encoded by WP_043773323.1.
- H+ [extracellular space] + L-Proline [extracellular space] <=> H+ [cytosol] + L-Proline [cytosol]. L proline reversible transport via proton symport, encoded by WP_043774324.1.
- Sodium [extracellular space] + L-Proline [extracellular space] => Sodium [cytosol] + L-Proline [cytosol]. Na+/Proline-L symporter, encoded by WP_043774324.1.
- 2 Sodium [extracellular space] + Sulfate [extracellular space] => 2 Sodium [cytosol] + Sulfate [cytosol]. SO4t4 2, encoded by WP_043768994.1.
- Spermidine [cytosol] + H+ [extracellular space] => H+ [cytosol] + Spermidine [extracellular space]. Spermidine transport out via proton antiport, encoded by WP_051491721.1.

Genes: WP_043765633.1, WP_051491739.1, WP_051491754.1, WP_043767993.1, WP_043774200.1, WP_043771989.1, WP_043772686.1, WP_043773030.1, WP_043773077.1, WP_043773709.1, WP_043773713.1, WP_043773714.1, WP_043773715.1, WP_084615324.1, WP_043773323.1, WP_043774324.1, WP_043768994.1, WP_051491721.1